Organism: Daphnia barbata. Proteins placed by automatic annotation (unreviewed entries).

Member: protein xylosyltransferase (EC 2.4.2.26). Genes: EOG090X01AN (A0A4Y7M2P6)
  L-seryl-[protein] + UDP-alpha-D-xylose = 3-O-(beta-D-xylosyl)-L-seryl-[protein] + UDP + H(+) [RHEA:50192]

Pathway: heparan sulfate biosynthesis (glycan metabolism) in Daphnia barbata.
